Organism: Liquorilactobacillus cacaonum DSM 21116. Proteins placed by automatic annotation (unreviewed entries).

Member: thymidylate synthase (EC 2.1.1.45). Genes: thyA (FC80_GL000981, A0A0R2CRS5)
  dUMP + (6R)-5,10-methylene-5,6,7,8-tetrahydrofolate = 7,8-dihydrofolate + dTMP [RHEA:12104]

Pathway: dTTP biosynthesis (pyrimidine metabolism) in Liquorilactobacillus cacaonum DSM 21116.
